Organism: Achromobacter insolitus. Proteins placed by automatic annotation (unreviewed entries).

Sub-pathway: UDP-alpha-D-glucuronate from UDP-alpha-D-glucose
Step 1 of 1: UDP-glucose 6-dehydrogenase (EC 1.1.1.22). Genes: rkpK (LMG6000_05913, A0A6S7FIM2)
  UDP-alpha-D-glucose + 2 NAD(+) + H2O = UDP-alpha-D-glucuronate + 2 NADH + 3 H(+) [RHEA:23596]

Pathway: UDP-alpha-D-glucuronate biosynthesis (nucleotide-sugar biosynthesis) in Achromobacter insolitus.
